Pathway: SNARE interactions in vesicular transport - Macrosteles quadrilineatus (aster leafhopper)
KEGG pathway mqu04130
Organism: Macrosteles quadrilineatus (aster leafhopper) (Eukaryotes > Animals > Insects > other Insecta)
Derived from the reference map by orthology, which does not show that the pathway is active here.
Class: Genetic Information Processing > Folding, sorting and degradation

## Interactions and regulation (reference wiring, genes placed by orthology)
  Key: -> activation, -| inhibition, => induced expression, =| repressed expression, --- binding, -+- dissociation, ..> indirect effect, -/- lost interaction, ... state change.
  128988455 [VAMP2] group (128988455 [VAMP2], 128988468 [VAMP2], 128989945 [VAMP2], 128990022 [VAMP2]) -> 128992647 [STX1A] group (128992647 [STX1A], 128994237 [STX1A], 129002604 [STX1A], 128989887 [STX1B_2_3])
  128991494 [YKT6]/128991573 [YKT6] -> the complex of Vti1b/Vti1a + 129002830 [STX8]/129004396 [STX8]
  Bet1 -> the complex of Sec22 + Membrin + 128986366 [STX5]/128986386 [STX5]
  Sec22 -> the complex of Sec20 + Use1 + Syx18

## Genes
  128992647: syntaxin-1A-like isoform X1 [K04560]
  128994237: syntaxin-1A-like isoform X1 [K04560]
  129002604: syntaxin-1A-like [K04560]
  128989887: syntaxin-1A-like isoform X1 [K08486]
  128994445: syntaxin-16-like [K08489]
  128994597: syntaxin-16-like [K08489]
  128986366: syntaxin-5-like [K08490]
  128986386: syntaxin-5-like [K08490]
  128995276: syntaxin-17-like [K08491]
  129004827: syntaxin-17-like [K08491]
  Syx18 (129003013): syntaxin-18 [K08492]
  Vti1b (128987953): vesicle transport through interaction with t-SNAREs homolog 1B [K08493]
  Vti1a (128988838): vesicle transport through interaction with t-SNAREs homolog 1A [K08493]
  Gos28 (128998776): Golgi SNAP receptor complex member 1 [K08495]
  Membrin (128992120): Golgi SNAP receptor complex member 2 [K08496]
  Sec20 (128987280): vesicle transport protein SEC20 [K08497]
  128995137: syntaxin-6-like [K08498]
  129004837: syntaxin-6-like [K08498]
  129002830: syntaxin-8-like [K08501]
  129004396: syntaxin-8-like [K08501]
  Bet1 (129003832): BET1 homolog isoform X1 [K08504]
  Use1 (128996718): vesicle transport protein USE1 [K08507]
  128998114: soluble NSF attachment protein 29-like [K08509]
  128998254: synaptosomal-associated protein 29-like [K08509]
  128998598: synaptosomal-associated protein 29-like [K08509]
  128988455: neuronal synaptobrevin-like isoform X1 [K13504]
  128988468: neuronal synaptobrevin-like isoform X1 [K13504]
  128989945: synaptobrevin-1-like [K13504]
  128990022: synaptobrevin-1-like [K13504]
  Vamp7 (128988672): vesicle-associated membrane protein 7 [K08515]
  128991494: synaptobrevin homolog YKT6-like [K08516]
  128991573: synaptobrevin homolog YKT6-like [K08516]
  Sec22 (128992193): vesicle-trafficking protein SEC22b [K08517]
